1,6-anhydro-N-acetylmuramate degradation in Microvirga subterranea

Class: Amino-sugar metabolism. Proteins placed by automatic annotation (unreviewed entries).

Member: anhydro-N-acetylmuramic acid kinase (EC 2.7.1.170). Genes: anmK (DES45_10154, A0A370HTF1)
  1,6-anhydro-N-acetyl-beta-muramate + ATP + H2O = N-acetyl-D-muramate 6-phosphate + ADP + H(+) [RHEA:24952]
Member: N-acetylmuramic acid 6-phosphate etherase (EC 4.2.1.126). Genes: murQ (DES45_10156, A0A370HU28)
  N-acetyl-D-muramate 6-phosphate + H2O = N-acetyl-D-glucosamine 6-phosphate + (R)-lactate [RHEA:26410]
